AGORA2 Bifidobacterium adolescentis ERR1203960: Transport, extracellular
Organism: Bifidobacterium adolescentis ERR1203960
148 reactions and 73 genes.

1. S-Propane-1,2-diol facilitated transport (12PPDt)
   (S)-propane-1,2-diol [extracellular space] <-> (S)-propane-1,2-diol [cytosol]

2. 4-aminobenzoic acid transport via proton symport (4ABZt2)
   4-Aminobenzoate [extracellular space] + H+ [extracellular space] -> 4-Aminobenzoate [cytosol] + H+ [cytosol]

3. Acetaldehyde Reversible Transport (ACALDt)
   Acetaldehyde [extracellular space] <-> Acetaldehyde [cytosol]

4. N-acetylglucosamine transport via proton symport irreversible (ACGAMt2)
   N-acetyl-D-glucosamine [extracellular space] + H+ [extracellular space] -> N-acetyl-D-glucosamine [cytosol] + H+ [cytosol]

5. N-Acetyl-D-glucosamine transport via PEP:Pyr PTS (ACGApts), EC 2.7.1.69
   N-acetyl-D-glucosamine [extracellular space] + Phosphoenolpyruvate [cytosol] -> N-acetyl-D-glucosamine 6-phosphate(2-) [cytosol] + Pyruvate [cytosol]
   Genes: ERR1203960.contigs.RAST.CDS.968 and unknown genes

6. acetate transporter (ACtr)
   Acetate [extracellular space] <-> Acetate [cytosol]

7. adenine transport in via proton symport (ADEt2)
   Adenine [extracellular space] + H+ [extracellular space] -> Adenine [cytosol] + H+ [cytosol]

8. L-alanyl-L-aspartate transport via ABC system (ALAASPabc)
   L-alanyl-L-aspartate [extracellular space] + ATP [cytosol] + H2O [cytosol] -> ADP [cytosol] + L-alanyl-L-aspartate [cytosol] + H+ [cytosol] + phosphate [cytosol]
   Genes: (ERR1203960.contigs.RAST.CDS.391 or ERR1203960.contigs.RAST.CDS.596) or ERR1203960.contigs.RAST.CDS.1702 or (ERR1203960.contigs.RAST.CDS.1671 or ERR1203960.contigs.RAST.CDS.1806 or ERR1203960.contigs.RAST.CDS.310)

9. L-alanyl-L-glutamine transport via ABC system (ALAGLNabc)
   L-alanyl-L-glutamine [extracellular space] + ATP [cytosol] + H2O [cytosol] -> ADP [cytosol] + L-alanyl-L-glutamine [cytosol] + H+ [cytosol] + phosphate [cytosol]
   Genes: (ERR1203960.contigs.RAST.CDS.596 or ERR1203960.contigs.RAST.CDS.391) or ERR1203960.contigs.RAST.CDS.1702 or (ERR1203960.contigs.RAST.CDS.1671 or ERR1203960.contigs.RAST.CDS.1806 or ERR1203960.contigs.RAST.CDS.310)

10. L-alanyl-L-glutamate transport via ABC system (ALAGLUabc)
   L-alanyl-L-glutamate [extracellular space] + ATP [cytosol] + H2O [cytosol] -> ADP [cytosol] + L-alanyl-L-glutamate [cytosol] + H+ [cytosol] + phosphate [cytosol]
   Genes: (ERR1203960.contigs.RAST.CDS.391 or ERR1203960.contigs.RAST.CDS.596) or ERR1203960.contigs.RAST.CDS.1702 or (ERR1203960.contigs.RAST.CDS.310 or ERR1203960.contigs.RAST.CDS.1806 or ERR1203960.contigs.RAST.CDS.1671)

11. L-alanylglycine transport via ABC system (ALAGLYabc)
   L-alanylglycine [extracellular space] + ATP [cytosol] + H2O [cytosol] -> ADP [cytosol] + L-alanylglycine [cytosol] + H+ [cytosol] + phosphate [cytosol]
   Genes: (ERR1203960.contigs.RAST.CDS.391 or ERR1203960.contigs.RAST.CDS.596) or ERR1203960.contigs.RAST.CDS.1702 or (ERR1203960.contigs.RAST.CDS.1671 or ERR1203960.contigs.RAST.CDS.1806 or ERR1203960.contigs.RAST.CDS.310)

12. L-alanyl-L-histidine transport via ABC system (ALAHISabc)
   L-alanyl-L-histidine [extracellular space] + ATP [cytosol] + H2O [cytosol] -> ADP [cytosol] + L-alanyl-L-histidine [cytosol] + H+ [cytosol] + phosphate [cytosol]
   Genes: (ERR1203960.contigs.RAST.CDS.596 or ERR1203960.contigs.RAST.CDS.391) or ERR1203960.contigs.RAST.CDS.1702 or (ERR1203960.contigs.RAST.CDS.310 or ERR1203960.contigs.RAST.CDS.1806 or ERR1203960.contigs.RAST.CDS.1671)

13. L-alanyl-L-leucine transport via ABC system (ALALEUabc)
   L-alanyl-L-leucine [extracellular space] + ATP [cytosol] + H2O [cytosol] -> ADP [cytosol] + L-alanyl-L-leucine [cytosol] + H+ [cytosol] + phosphate [cytosol]
   Genes: (ERR1203960.contigs.RAST.CDS.391 or ERR1203960.contigs.RAST.CDS.596) or ERR1203960.contigs.RAST.CDS.1702 or (ERR1203960.contigs.RAST.CDS.310 or ERR1203960.contigs.RAST.CDS.1671 or ERR1203960.contigs.RAST.CDS.1806)

14. L-alanyl-L-threonine transport via ABC system (ALATHRabc)
   L-alanyl-L-threonine [extracellular space] + ATP [cytosol] + H2O [cytosol] -> ADP [cytosol] + L-alanyl-L-threonine [cytosol] + H+ [cytosol] + phosphate [cytosol]
   Genes: (ERR1203960.contigs.RAST.CDS.391 or ERR1203960.contigs.RAST.CDS.596) or ERR1203960.contigs.RAST.CDS.1702 or (ERR1203960.contigs.RAST.CDS.310 or ERR1203960.contigs.RAST.CDS.1671 or ERR1203960.contigs.RAST.CDS.1806)

15. L-Alanine Reversible Transport via Proton Symport (ALAt2r)
   L-alanine [extracellular space] + H+ [extracellular space] <-> L-alanine [cytosol] + H+ [cytosol]

16. Allatoin transport in via proton symport (ALLTNt2r)
   Allantoin [extracellular space] + H+ [extracellular space] <-> Allantoin [cytosol] + H+ [cytosol]
   Genes: ERR1203960.contigs.RAST.CDS.1391

17. arbutin transport via PEP:Pyr PTS (ARBTpts)
   Arbutin [extracellular space] + Phosphoenolpyruvate [cytosol] -> Arbutin 6-phosphate [cytosol] + Pyruvate [cytosol]
   Genes: ERR1203960.contigs.RAST.CDS.968 and ERR1203960.contigs.RAST.CDS.458 and ERR1203960.contigs.RAST.CDS.458 and ERR1203960.contigs.RAST.CDS.458 and unknown gene

18. L-arabinose transport via ABC system (ARBabc), EC 3.6.3.17
   L-arabinose [extracellular space] + ATP [cytosol] + H2O [cytosol] -> ADP [cytosol] + L-arabinose [cytosol] + H+ [cytosol] + phosphate [cytosol]
   Genes: (ERR1203960.contigs.RAST.CDS.521 or ERR1203960.contigs.RAST.CDS.168 or ERR1203960.contigs.RAST.CDS.59) and (ERR1203960.contigs.RAST.CDS.860 or ERR1203960.contigs.RAST.CDS.1497 or ERR1203960.contigs.RAST.CDS.60 or ERR1203960.contigs.RAST.CDS.1819 or ERR1203960.contigs.RAST.CDS.170) and (ERR1203960.contigs.RAST.CDS.167 or ERR1203960.contigs.RAST.CDS.58)

19. L-aspartate reversible transport via proton symport (ASPt2r)
   L-aspartate [extracellular space] + H+ [extracellular space] <-> L-aspartate [cytosol] + H+ [cytosol]

20. Bile acid transport, cholate (BIACt1)
   Cholate [extracellular space] + H+ [extracellular space] <-> Cholate [cytosol] + H+ [cytosol]

21. Bile acid transport, chenodeoxycholate (BIACt2)
   chenodeoxycholate [extracellular space] + H+ [extracellular space] <-> chenodeoxycholate [cytosol] + H+ [cytosol]

22. Biotin uptake via permease (reversible) (BTNT5r)
   Biotin [extracellular space] <-> Biotin [cytosol]

23. Biotin transport via ABC system (BTNabc)
   ATP [cytosol] + Biotin [extracellular space] + H2O [cytosol] -> ADP [cytosol] + Biotin [cytosol] + H+ [cytosol] + phosphate [cytosol]
   Genes: ERR1203960.contigs.RAST.CDS.1063

24. Calcium transport via proton antiport, irreversible (CAt4i)
   calcium(2+) [extracellular space] + H+ [cytosol] -> calcium(2+) [cytosol] + H+ [extracellular space]

25. cadmium transport out via ABC system (CD2abc1), EC 3.6.3.3, 3.6.3.46
   ATP [cytosol] + Cadmium [cytosol] + H2O [cytosol] -> ADP [cytosol] + Cadmium [extracellular space] + H+ [cytosol] + phosphate [cytosol]
   Genes: ERR1203960.contigs.RAST.CDS.294 or ERR1203960.contigs.RAST.CDS.187

26. cadmium transport out via antiport, reversible (CD2t6r)
   Cadmium [cytosol] + H+ [extracellular space] + potassium [extracellular space] <-> Cadmium [extracellular space] + H+ [cytosol] + potassium [cytosol]
   Genes: ERR1203960.contigs.RAST.CDS.1726

27. potassium transport via uniport reversible (facilitated diffusion) (Kt1r)
   potassium [extracellular space] <-> potassium [cytosol]

28. potassium proton antiporter irreversible (Kt3)
   H+ [extracellular space] + potassium [cytosol] -> H+ [cytosol] + potassium [extracellular space]
   Genes: ERR1203960.contigs.RAST.CDS.1440 or ERR1203960.contigs.RAST.CDS.1441

29. Zinc transport out via antiport (ZN2t4)
   H+ [extracellular space] + potassium [extracellular space] + Zinc [cytosol] <-> H+ [cytosol] + potassium [cytosol] + Zinc [extracellular space]
   Genes: ERR1203960.contigs.RAST.CDS.1726

30. zinc transport via ABC system (ZNabc), EC 3.6.3.5
   ATP [cytosol] + H2O [cytosol] + Zinc [extracellular space] -> ADP [cytosol] + H+ [cytosol] + phosphate [cytosol] + Zinc [cytosol]
   Genes: ERR1203960.contigs.RAST.CDS.1167 and ERR1203960.contigs.RAST.CDS.1168 and (ERR1203960.contigs.RAST.CDS.1170 or ERR1203960.contigs.RAST.CDS.1093)

31. Cellobiose transport via ATP transporter (CELLBabc)
   ATP [cytosol] + cellobiose [extracellular space] + H2O [cytosol] -> ADP [cytosol] + cellobiose [cytosol] + H+ [cytosol] + phosphate [cytosol]

32. L-cysteinylglycine transport via ABC system (CGLYabc)
   ATP [cytosol] + L-cysteinylglycine [extracellular space] + H2O [cytosol] -> ADP [cytosol] + L-cysteinylglycine [cytosol] + H+ [cytosol] + phosphate [cytosol]
   Genes: (ERR1203960.contigs.RAST.CDS.596 or ERR1203960.contigs.RAST.CDS.391) or ERR1203960.contigs.RAST.CDS.1702 or (ERR1203960.contigs.RAST.CDS.310 or ERR1203960.contigs.RAST.CDS.1671 or ERR1203960.contigs.RAST.CDS.1806)

33. CO2 Transporter via Diffusion (CO2t)
   CO2 [extracellular space] <-> CO2 [cytosol]

34. cobalt transport in/out via permease (no H+) (COBALTt5)
   Co2+ [cytosol] <-> Co2+ [extracellular space]
   Genes: ERR1203960.contigs.RAST.CDS.1380

35. cytosine transport in via proton symport (CSNt2)
   cytosine [extracellular space] + H+ [extracellular space] -> cytosine [cytosol] + H+ [cytosol]
   Genes: ERR1203960.contigs.RAST.CDS.1391

36. L-cysteine reversible transport via proton symport (CYSt2r)
   L-cysteine [extracellular space] + H+ [extracellular space] <-> L-cysteine [cytosol] + H+ [cytosol]

37. M-diaminopimelic acid ABC transport (DAPabc)
   meso-2,6-Diaminoheptanedioate [extracellular space] + ATP [cytosol] + H2O [cytosol] -> meso-2,6-Diaminoheptanedioate [cytosol] + ADP [cytosol] + H+ [cytosol] + phosphate [cytosol]

38. Deoxycholate exporter (DCAT)
   deoxycholic acid [cytosol] + H+ [cytosol] <-> deoxycholic acid [extracellular space] + H+ [extracellular space]

39. Dextrin uptake via ABC transporter (DEXTRINabc)
   ATP [cytosol] + Dextrin [extracellular space] + H2O [cytosol] -> ADP [cytosol] + Dextrin [cytosol] + H+ [cytosol] + phosphate [cytosol]

40. Dimethylamine transport via proton symport, reversible (DMAt2r)
   Dimethylamine [extracellular space] + H+ [extracellular space] <-> Dimethylamine [cytosol] + H+ [cytosol]

41. ethanol reversible transport via proton symport (ETOHt2r)
   Ethanol [extracellular space] + H+ [extracellular space] <-> Ethanol [cytosol] + H+ [cytosol]

42. iron (II) transport via ABC system (FE2abc)
   ATP [cytosol] + Fe2+ [extracellular space] + H2O [cytosol] -> ADP [cytosol] + Fe2+ [cytosol] + H+ [cytosol] + phosphate [cytosol]
   Genes: ERR1203960.contigs.RAST.CDS.24

43. iron (III) transport via ABC system (FE3abc), EC 3.6.3.30
   ATP [cytosol] + Fe3+ [extracellular space] + H2O [cytosol] -> ADP [cytosol] + Fe3+ [cytosol] + H+ [cytosol] + phosphate [cytosol]

44. Folate secretion (FOLte)
   Folate [cytosol] -> Folate [extracellular space]

45. formate transport via diffusion (FORt)
   Formate [extracellular space] <-> Formate [cytosol]

46. D-fructose transport via PEP:Pyr PTS (FRUpts)
   D-Fructose [extracellular space] + Phosphoenolpyruvate [cytosol] -> D-Fructose 1-phosphate [cytosol] + Pyruvate [cytosol]
   Genes: ERR1203960.contigs.RAST.CDS.968 and unknown genes

47. Transport of D-Fructose via Uniport (FRUt1r)
   D-Fructose [extracellular space] <-> D-Fructose [cytosol]

48. L-fucose transport via proton symport (2 per proton) (FUCt2_1)
   2 L-fucose [extracellular space] + H+ [extracellular space] <-> 2 L-fucose [cytosol] + H+ [cytosol]

49. fumarate irreversible transport via symport (FUMt2)
   Fumarate [extracellular space] + H+ [extracellular space] -> Fumarate [cytosol] + H+ [cytosol]

50. Galactitol transport via PEP:Pyr PTS (GALTpts)
   galactitol [extracellular space] + Phosphoenolpyruvate [cytosol] -> Galactitol 1-phosphate [cytosol] + Pyruvate [cytosol]
   Genes: unknown genes and ERR1203960.contigs.RAST.CDS.968

51. D-galactose transport via ABC system (GALabc), EC 3.6.3.17
   ATP [cytosol] + D-Galactose [extracellular space] + H2O [cytosol] -> ADP [cytosol] + D-Galactose [cytosol] + H+ [cytosol] + phosphate [cytosol]

52. D-glucosamine transport via PEP:Pyr PTS (GAMpts)
   D-Glucosamine [extracellular space] + Phosphoenolpyruvate [cytosol] -> D-Glucosamine 6-phosphate [cytosol] + Pyruvate [cytosol]
   Genes: unknown gene and ERR1203960.contigs.RAST.CDS.968

53. glucuronate transport in via proton symport (GLCURt2r)
   D-glucuronate [extracellular space] + H+ [extracellular space] <-> D-glucuronate [cytosol] + H+ [cytosol]

54. D-glucose transport via ABC system (GLCabc), EC 3.6.3.17
   ATP [cytosol] + D-glucose [extracellular space] + H2O [cytosol] -> ADP [cytosol] + D-glucose [cytosol] + H+ [cytosol] + phosphate [cytosol]
   Genes: (ERR1203960.contigs.RAST.CDS.167 or ERR1203960.contigs.RAST.CDS.58) and (ERR1203960.contigs.RAST.CDS.1819 or ERR1203960.contigs.RAST.CDS.170 or ERR1203960.contigs.RAST.CDS.60 or ERR1203960.contigs.RAST.CDS.1497 or ERR1203960.contigs.RAST.CDS.860) and (ERR1203960.contigs.RAST.CDS.59 or ERR1203960.contigs.RAST.CDS.521 or ERR1203960.contigs.RAST.CDS.168)

55. D-glucose transport via PEP:Pyr PTS (GLCpts)
   D-glucose [extracellular space] + Phosphoenolpyruvate [cytosol] -> D-Glucose 6-phosphate [cytosol] + Pyruvate [cytosol]
   Genes: unknown gene and ERR1203960.contigs.RAST.CDS.968 and unknown genes

56. L-glutamine transport via ABC system (GLNabc), EC 3.6.3.21
   ATP [cytosol] + L-glutamine [extracellular space] + H2O [cytosol] -> ADP [cytosol] + L-glutamine [cytosol] + H+ [cytosol] + phosphate [cytosol]
   Genes: ERR1203960.contigs.RAST.CDS.703 and ERR1203960.contigs.RAST.CDS.702 and ERR1203960.contigs.RAST.CDS.702

57. Glycyl-L-asparagine transport via ABC system (GLYASNabc)
   ATP [cytosol] + Glycyl-L-asparagine [extracellular space] + H2O [cytosol] -> ADP [cytosol] + Glycyl-L-asparagine [cytosol] + H+ [cytosol] + phosphate [cytosol]
   Genes: (ERR1203960.contigs.RAST.CDS.391 or ERR1203960.contigs.RAST.CDS.596) or ERR1203960.contigs.RAST.CDS.1702 or (ERR1203960.contigs.RAST.CDS.1671 or ERR1203960.contigs.RAST.CDS.1806 or ERR1203960.contigs.RAST.CDS.310)

58. Glycyl-L-aspartate transport via ABC system (GLYASPabc)
   ATP [cytosol] + Glycyl-L-aspartate [extracellular space] + H2O [cytosol] -> ADP [cytosol] + Glycyl-L-aspartate [cytosol] + H+ [cytosol] + phosphate [cytosol]
   Genes: (ERR1203960.contigs.RAST.CDS.596 or ERR1203960.contigs.RAST.CDS.391) or ERR1203960.contigs.RAST.CDS.1702 or (ERR1203960.contigs.RAST.CDS.1671 or ERR1203960.contigs.RAST.CDS.1806 or ERR1203960.contigs.RAST.CDS.310)

59. Gly-Cys ABC transporter (GLYCYSabc)
   ATP [cytosol] + Gly-Cys [extracellular space] + H2O [cytosol] -> ADP [cytosol] + Gly-Cys [cytosol] + H+ [cytosol] + phosphate [cytosol]
   Genes: (ERR1203960.contigs.RAST.CDS.596 or ERR1203960.contigs.RAST.CDS.391) or ERR1203960.contigs.RAST.CDS.1702 or (ERR1203960.contigs.RAST.CDS.1806 or ERR1203960.contigs.RAST.CDS.1671 or ERR1203960.contigs.RAST.CDS.310)

60. Glycerol Transport via Channel (GLYCt)
   Glycerol [cytosol] <-> Glycerol [extracellular space]
   Genes: ERR1203960.contigs.RAST.CDS.282

61. Glycyl-L-glutamine transport via ABC system (GLYGLNabc)
   ATP [cytosol] + Glycyl-L-glutamine [extracellular space] + H2O [cytosol] -> ADP [cytosol] + Glycyl-L-glutamine [cytosol] + H+ [cytosol] + phosphate [cytosol]
   Genes: (ERR1203960.contigs.RAST.CDS.391 or ERR1203960.contigs.RAST.CDS.596) or ERR1203960.contigs.RAST.CDS.1702 or (ERR1203960.contigs.RAST.CDS.310 or ERR1203960.contigs.RAST.CDS.1806 or ERR1203960.contigs.RAST.CDS.1671)

62. Glycyl-L-glutamate transport via ABC system (GLYGLUabc)
   ATP [cytosol] + Glycyl-L-glutamate [extracellular space] + H2O [cytosol] -> ADP [cytosol] + Glycyl-L-glutamate [cytosol] + H+ [cytosol] + phosphate [cytosol]
   Genes: (ERR1203960.contigs.RAST.CDS.391 or ERR1203960.contigs.RAST.CDS.596) or ERR1203960.contigs.RAST.CDS.1702 or (ERR1203960.contigs.RAST.CDS.1806 or ERR1203960.contigs.RAST.CDS.1671 or ERR1203960.contigs.RAST.CDS.310)

63. Transport of Glycylleucine by the Apical Pept1 Amino Acid Transporters (GLYLEUPEPT1tc)
   Glycylleucine [extracellular space] + H+ [extracellular space] -> Glycylleucine [cytosol] + H+ [cytosol]
   Genes: (ERR1203960.contigs.RAST.CDS.596 or ERR1203960.contigs.RAST.CDS.391) or ERR1203960.contigs.RAST.CDS.1702 or (ERR1203960.contigs.RAST.CDS.1806 or ERR1203960.contigs.RAST.CDS.1671 or ERR1203960.contigs.RAST.CDS.310)

64. Glycyl-L-methionine transport via ABC system (GLYMETabc)
   ATP [cytosol] + Glycyl-L-methionine [extracellular space] + H2O [cytosol] -> ADP [cytosol] + Glycyl-L-methionine [cytosol] + H+ [cytosol] + phosphate [cytosol]
   Genes: (ERR1203960.contigs.RAST.CDS.391 or ERR1203960.contigs.RAST.CDS.596) or ERR1203960.contigs.RAST.CDS.1702 or (ERR1203960.contigs.RAST.CDS.1671 or ERR1203960.contigs.RAST.CDS.1806 or ERR1203960.contigs.RAST.CDS.310)

65. Glycyl-L-phenylalanine transport via ABC system (GLYPHEabc)
   ATP [cytosol] + Glycylphenylalanine [extracellular space] + H2O [cytosol] -> ADP [cytosol] + Glycylphenylalanine [cytosol] + H+ [cytosol] + phosphate [cytosol]
   Genes: (ERR1203960.contigs.RAST.CDS.596 or ERR1203960.contigs.RAST.CDS.391) or ERR1203960.contigs.RAST.CDS.1702 or (ERR1203960.contigs.RAST.CDS.1806 or ERR1203960.contigs.RAST.CDS.1671 or ERR1203960.contigs.RAST.CDS.310)

66. Glycyl-L-proline transport via ABC system (GLYPROabc)
   ATP [cytosol] + Glycylproline [extracellular space] + H2O [cytosol] -> ADP [cytosol] + Glycylproline [cytosol] + H+ [cytosol] + phosphate [cytosol]
   Genes: (ERR1203960.contigs.RAST.CDS.391 or ERR1203960.contigs.RAST.CDS.596) or ERR1203960.contigs.RAST.CDS.1702 or (ERR1203960.contigs.RAST.CDS.1671 or ERR1203960.contigs.RAST.CDS.1806 or ERR1203960.contigs.RAST.CDS.310)

67. Glycyl-L-tyrosine transport via ABC system (GLYTYRabc)
   ATP [cytosol] + Glycyl-L-tyrosine [extracellular space] + H2O [cytosol] -> ADP [cytosol] + Glycyl-L-tyrosine [cytosol] + H+ [cytosol] + phosphate [cytosol]
   Genes: (ERR1203960.contigs.RAST.CDS.596 or ERR1203960.contigs.RAST.CDS.391) or ERR1203960.contigs.RAST.CDS.1702 or (ERR1203960.contigs.RAST.CDS.310 or ERR1203960.contigs.RAST.CDS.1806 or ERR1203960.contigs.RAST.CDS.1671)

68. guanine transport in via proton symport (GUAt2)
   Guanine [extracellular space] + H+ [extracellular space] -> Guanine [cytosol] + H+ [cytosol]

69. H2O Transport via Diffusion (H2Ot)
   H2O [extracellular space] <-> H2O [cytosol]

70. Heme transport via ABC system (HEMEti), EC 3.6.3.41
   ATP [cytosol] + H2O [cytosol] + Protoheme [extracellular space] -> ADP [cytosol] + H+ [cytosol] + Protoheme [cytosol] + phosphate [cytosol]

71. Mercury (Hg+2) ABC transporter (HG2abc)
   ATP [cytosol] + H2O [cytosol] + Hg2+ [cytosol] -> ADP [cytosol] + H+ [cytosol] + Hg2+ [extracellular space] + phosphate [cytosol]
   Genes: ERR1203960.contigs.RAST.CDS.187 or ERR1203960.contigs.RAST.CDS.294

72. L-histidine reversible transport via proton symport (HISt2r)
   H+ [extracellular space] + L-histidine [extracellular space] <-> H+ [cytosol] + L-histidine [cytosol]

73. L-isoleucine transport via ABC system (ILEabc)
   ATP [cytosol] + H2O [cytosol] + L-isoleucine [extracellular space] -> ADP [cytosol] + H+ [cytosol] + L-isoleucine [cytosol] + phosphate [cytosol]
   Genes: (ERR1203960.contigs.RAST.CDS.547 or ERR1203960.contigs.RAST.CDS.840) or ERR1203960.contigs.RAST.CDS.543 or (ERR1203960.contigs.RAST.CDS.837 or ERR1203960.contigs.RAST.CDS.836 or ERR1203960.contigs.RAST.CDS.545) or (ERR1203960.contigs.RAST.CDS.838 or ERR1203960.contigs.RAST.CDS.839 or ERR1203960.contigs.RAST.CDS.546) or (ERR1203960.contigs.RAST.CDS.544 or ERR1203960.contigs.RAST.CDS.835)

74. L-isoleucine reversible transport via proton symport (ILEt2r)
   H+ [extracellular space] + L-isoleucine [extracellular space] <-> H+ [cytosol] + L-isoleucine [cytosol]
   Genes: ERR1203960.contigs.RAST.CDS.1135

75. Inulin import through ABC transport system (INULINabc)
   ATP [cytosol] + H2O [cytosol] + Chicory inulin [extracellular space] -> ADP [cytosol] + H+ [cytosol] + Chicory inulin [cytosol] + phosphate [cytosol]

76. Isomaltose transport via ABC system (ISOMALabc)
   ATP [cytosol] + H2O [cytosol] + Isomaltose, Brachiose [extracellular space] -> ADP [cytosol] + H+ [cytosol] + Isomaltose, Brachiose [cytosol] + phosphate [cytosol]

77. Lithocholate exporter (LCAT)
   lithocholate [cytosol] + H+ [cytosol] <-> lithocholate [extracellular space] + H+ [extracellular space]

78. lactose transport via ABC system (import) (LCTSabc)
   ATP [cytosol] + H2O [cytosol] + Lactose [extracellular space] -> ADP [cytosol] + H+ [cytosol] + Lactose [cytosol] + phosphate [cytosol]

79. L-leucine transport via ABC system (LEUabc)
   ATP [cytosol] + H2O [cytosol] + L-leucine [extracellular space] -> ADP [cytosol] + H+ [cytosol] + L-leucine [cytosol] + phosphate [cytosol]
   Genes: (ERR1203960.contigs.RAST.CDS.547 or ERR1203960.contigs.RAST.CDS.840) or ERR1203960.contigs.RAST.CDS.543 or (ERR1203960.contigs.RAST.CDS.837 or ERR1203960.contigs.RAST.CDS.545 or ERR1203960.contigs.RAST.CDS.836) or (ERR1203960.contigs.RAST.CDS.839 or ERR1203960.contigs.RAST.CDS.546 or ERR1203960.contigs.RAST.CDS.838) or (ERR1203960.contigs.RAST.CDS.835 or ERR1203960.contigs.RAST.CDS.544) or ERR1203960.contigs.RAST.CDS.841

80. L-leucine reversible transport via proton symport (LEUt2r)
   H+ [extracellular space] + L-leucine [extracellular space] <-> H+ [cytosol] + L-leucine [cytosol]
   Genes: ERR1203960.contigs.RAST.CDS.1135

81. L-lysine reversible transport via proton symport (LYSt2r)
   H+ [extracellular space] + L-lysine [extracellular space] <-> H+ [cytosol] + L-lysine [cytosol]

82. L-Lactate Reversible Transport via Proton Symport (L_LACt2r)
   H+ [extracellular space] + L-lactate [extracellular space] <-> H+ [cytosol] + L-lactate [cytosol]

83. maltohexaose transport via ABC system (MALTHXabc)
   ATP [cytosol] + H2O [cytosol] + Maltohexaose [extracellular space] -> ADP [cytosol] + H+ [cytosol] + Maltohexaose [cytosol] + phosphate [cytosol]
   Genes: ERR1203960.contigs.RAST.CDS.159 or (ERR1203960.contigs.RAST.CDS.158 or ERR1203960.contigs.RAST.CDS.522) or ERR1203960.contigs.RAST.CDS.79 or (ERR1203960.contigs.RAST.CDS.520 or ERR1203960.contigs.RAST.CDS.161)

84. Maltotriose transport via ABC system (MALTTRabc), EC 3.6.3
   ATP [cytosol] + H2O [cytosol] + maltotriose [extracellular space] -> ADP [cytosol] + H+ [cytosol] + maltotriose [cytosol] + phosphate [cytosol]
   Genes: ERR1203960.contigs.RAST.CDS.159 and (ERR1203960.contigs.RAST.CDS.158 or ERR1203960.contigs.RAST.CDS.522) and ERR1203960.contigs.RAST.CDS.79 and (ERR1203960.contigs.RAST.CDS.161 or ERR1203960.contigs.RAST.CDS.520)

85. maltose transport via ABC system (MALTabc), EC 3.6.3.19
   ATP [cytosol] + H2O [cytosol] + Maltose [extracellular space] -> ADP [cytosol] + H+ [cytosol] + Maltose [cytosol] + phosphate [cytosol]
   Genes: ERR1203960.contigs.RAST.CDS.79 or ((ERR1203960.contigs.RAST.CDS.59 or ERR1203960.contigs.RAST.CDS.168 or ERR1203960.contigs.RAST.CDS.521) and (ERR1203960.contigs.RAST.CDS.1497 or ERR1203960.contigs.RAST.CDS.860 or ERR1203960.contigs.RAST.CDS.60 or ERR1203960.contigs.RAST.CDS.170 or ERR1203960.contigs.RAST.CDS.1819) and (ERR1203960.contigs.RAST.CDS.58 or ERR1203960.contigs.RAST.CDS.167)) or ((ERR1203960.contigs.RAST.CDS.158 or ERR1203960.contigs.RAST.CDS.522) and ERR1203960.contigs.RAST.CDS.159 and (ERR1203960.contigs.RAST.CDS.161 or ERR1203960.contigs.RAST.CDS.520))

86. maltose transport via PEP:Pyr PTS (MALTpts)
   Maltose [extracellular space] + Phosphoenolpyruvate [cytosol] -> Maltose 6-phosphate [cytosol] + Pyruvate [cytosol]
   Genes: ERR1203960.contigs.RAST.CDS.968 and unknown genes

87. mannotriose transport via ABC transporter (MANTRabc)
   ATP [cytosol] + H2O [cytosol] + mannotriose (beta-1,4) [extracellular space] -> ADP [cytosol] + H+ [cytosol] + mannotriose (beta-1,4) [cytosol] + phosphate [cytosol]

88. D-mannose transport via PEP:Pyr PTS (MANpts)
   D-Mannose [extracellular space] + Phosphoenolpyruvate [cytosol] -> D-Mannose 6-phosphate [cytosol] + Pyruvate [cytosol]
   Genes: unknown gene and ERR1203960.contigs.RAST.CDS.968 and unknown genes

89. melibiose transport via ABC system (import) (MELIBabc)
   ATP [cytosol] + H2O [cytosol] + Melibiose [extracellular space] -> ADP [cytosol] + H+ [cytosol] + Melibiose [cytosol] + phosphate [cytosol]

90. L-methionyl-L-alanine transport via ABC system (METALAabc)
   ATP [cytosol] + H2O [cytosol] + L-methionyl-L-alanine [extracellular space] -> ADP [cytosol] + H+ [cytosol] + L-methionyl-L-alanine [cytosol] + phosphate [cytosol]
   Genes: (ERR1203960.contigs.RAST.CDS.391 or ERR1203960.contigs.RAST.CDS.596) or ERR1203960.contigs.RAST.CDS.1702 or (ERR1203960.contigs.RAST.CDS.310 or ERR1203960.contigs.RAST.CDS.1671 or ERR1203960.contigs.RAST.CDS.1806)

91. D-methionine transport via ABC system (METDabc)
   ATP [cytosol] + H2O [cytosol] + D-Methionine [extracellular space] -> ADP [cytosol] + H+ [cytosol] + D-Methionine [cytosol] + phosphate [cytosol]
   Genes: ERR1203960.contigs.RAST.CDS.1536 and ERR1203960.contigs.RAST.CDS.1538 and unknown gene

92. L-methionine S-oxide transport via ABC system (METSOX1abc)
   ATP [cytosol] + H2O [cytosol] + L-Methionine Sulfoxide [extracellular space] -> ADP [cytosol] + H+ [cytosol] + L-Methionine Sulfoxide [cytosol] + phosphate [cytosol]
   Genes: ERR1203960.contigs.RAST.CDS.1538 and unknown gene and ERR1203960.contigs.RAST.CDS.1536

93. L-methionine R-oxide transport via ABC system (METSOX2abc)
   ATP [cytosol] + H2O [cytosol] + L-methionine-R-sulfoxide [extracellular space] -> ADP [cytosol] + H+ [cytosol] + L-methionine-R-sulfoxide [cytosol] + phosphate [cytosol]
   Genes: unknown gene and ERR1203960.contigs.RAST.CDS.1538 and ERR1203960.contigs.RAST.CDS.1536

94. L-methionine transport via ABC system (METabc)
   ATP [cytosol] + H2O [cytosol] + L-methionine [extracellular space] -> ADP [cytosol] + H+ [cytosol] + L-methionine [cytosol] + phosphate [cytosol]
   Genes: ERR1203960.contigs.RAST.CDS.1536 and ERR1203960.contigs.RAST.CDS.1538 and unknown gene

95. Menaquinone secretion (menaquinone 7) (MK7te)
   Menaquinone 7 [extracellular space] -> Menaquinone 7 [cytosol]

96. Menaquinone Secretion/ Uptake (Menaquinone 8) (MK8t)
   Menaquinone 8 [cytosol] <-> Menaquinone 8 [extracellular space]

97. Facilitated Diffusion via Aquaporin into Extracellular Space (MMAt2e)
   methylammonium [cytosol] <-> methylammonium [extracellular space]

98. mannitol transport via PEP:Pyr PTS (MNLpts)
   D-Mannitol [extracellular space] + Phosphoenolpyruvate [cytosol] -> D-Mannitol 1-phosphate [cytosol] + Pyruvate [cytosol]
   Genes: ERR1203960.contigs.RAST.CDS.968 and unknown genes

99. manganese transport in via proton symport (MNt2)
   H+ [extracellular space] + Mn2+ [extracellular space] -> H+ [cytosol] + Mn2+ [cytosol]
   Genes: ERR1203960.contigs.RAST.CDS.378

100. Transport of Thf, Extracellular (MTHFTe)
   5-Methyltetrahydrofolate [cytosol] -> 5-Methyltetrahydrofolate [extracellular space]

101. Nicotinic acid transport by proton symport reversible (NACt2r)
   H+ [cytosol] + Nicotinate [cytosol] <-> H+ [extracellular space] + Nicotinate [extracellular space]

102. Sodium Proton Antiporter (H:Na Is 1:1) (NAt3_1)
   H+ [extracellular space] + Sodium [cytosol] <-> H+ [cytosol] + Sodium [extracellular space]
   Genes: ERR1203960.contigs.RAST.CDS.715 or ERR1203960.contigs.RAST.CDS.64 or (unknown gene and ERR1203960.contigs.RAST.CDS.64)

103. Transport of Ammonium ion (NH4tb), EC 3.2.1.18
   Ammonium [extracellular space] <-> Ammonium [cytosol]

104. O2 transport in via diffusion (O2t5i)
   O2 [extracellular space] -> O2 [cytosol]

105. Octadecanoate transport via proton symport (OCDCAt2)
   H+ [extracellular space] + octadecanoate (n-C18:0) [extracellular space] -> H+ [cytosol] + octadecanoate (n-C18:0) [cytosol]

106. Orotate Transporter (OROte)
   H+ [extracellular space] + Orotate [extracellular space] -> H+ [cytosol] + Orotate [cytosol]

107. Lead (Pb+2) ABC transporter (PBt)
   ATP [cytosol] + H2O [cytosol] + Lead [cytosol] -> ADP [cytosol] + H+ [cytosol] + Lead [extracellular space] + phosphate [cytosol]
   Genes: ERR1203960.contigs.RAST.CDS.187 or ERR1203960.contigs.RAST.CDS.294

108. L-phenylalanine reversible transport via proton symport (PHEt2r)
   H+ [extracellular space] + L-phenylalanine [extracellular space] <-> H+ [cytosol] + L-phenylalanine [cytosol]
   Genes: ERR1203960.contigs.RAST.CDS.870 and unknown gene

109. phosphate transport via ABC system (PIabc), EC 3.6.3.27
   ATP [cytosol] + H2O [cytosol] + phosphate [extracellular space] -> ADP [cytosol] + H+ [cytosol] + 2 phosphate [cytosol]
   Genes: ERR1203960.contigs.RAST.CDS.1089 and ERR1203960.contigs.RAST.CDS.1092 and ERR1203960.contigs.RAST.CDS.1091 and ERR1203960.contigs.RAST.CDS.1090

110. Pantothenate sodium symporter (PNTOt4)
   Sodium [extracellular space] + (R)-Pantothenate [extracellular space] -> Sodium [cytosol] + (R)-Pantothenate [cytosol]

111. proline transporter (PROt4r)
   Sodium [extracellular space] + L-proline [extracellular space] <-> Sodium [cytosol] + L-proline [cytosol]
   Genes: ERR1203960.contigs.RAST.CDS.789

112. Transport of Pyridoxamine via Diffusion (PYDAMtr)
   Pyridoxamine [extracellular space] <-> Pyridoxamine [cytosol]

113. Transport of Pyridoxine via Diffusion (PYDXNtr)
   Pyridoxine [extracellular space] <-> Pyridoxine [cytosol]

114. Transport of Pyridoxal (PYDXtr)
   Pyridoxal [extracellular space] <-> Pyridoxal [cytosol]

115. raffinose transport via ABC system (import) (RAFFabc)
   ATP [cytosol] + H2O [cytosol] + Raffinose [extracellular space] -> ADP [cytosol] + H+ [cytosol] + phosphate [cytosol] + Raffinose [cytosol]

116. riboflavin transport in via proton symport reversible (RIBFLVt2r)
   H+ [extracellular space] + Riboflavin [extracellular space] <-> H+ [cytosol] + Riboflavin [cytosol]
   Genes: ERR1203960.contigs.RAST.CDS.1487

117. D-ribose transport via ABC system (RIBabc), EC 3.6.3.17
   ATP [cytosol] + H2O [cytosol] + D-ribose [extracellular space] -> ADP [cytosol] + H+ [cytosol] + phosphate [cytosol] + D-ribose [cytosol]

118. L-rhamnose transport via proton symport (RMNt2)
   H+ [extracellular space] + L-Rhamnose [extracellular space] <-> H+ [cytosol] + L-Rhamnose [cytosol]

119. salicin transport via PEP:Pyr PTS (SALCpts)
   Phosphoenolpyruvate [cytosol] + Salicin [extracellular space] -> Pyruvate [cytosol] + Salicin 6-phosphate [cytosol]
   Genes: unknown gene and ERR1203960.contigs.RAST.CDS.458 and ERR1203960.contigs.RAST.CDS.458 and ERR1203960.contigs.RAST.CDS.968 and ERR1203960.contigs.RAST.CDS.458

120. D sorbitol transport via PEPPyr PTS (SBTpts)
   Phosphoenolpyruvate [cytosol] + D-glucitol [extracellular space] -> Pyruvate [cytosol] + D-Sorbitol 6-phosphate [cytosol]
   Genes: unknown gene and ERR1203960.contigs.RAST.CDS.968 and unknown genes

121. L-serine reversible transport via proton symport (SERt2r)
   H+ [extracellular space] + L-serine [extracellular space] <-> H+ [cytosol] + L-serine [cytosol]

122. spermidine transport via ABC system (SPMDabc), EC 3.6.3.31
   ATP [cytosol] + H2O [cytosol] + Spermidine [extracellular space] -> ADP [cytosol] + H+ [cytosol] + phosphate [cytosol] + Spermidine [cytosol]

123. stachyose transport via ABC system (import) (STYSabc)
   ATP [cytosol] + H2O [cytosol] + Stachyose [extracellular space] -> ADP [cytosol] + H+ [cytosol] + phosphate [cytosol] + Stachyose [cytosol]

124. succinate transport via proton symport (SUCCt2r)
   H+ [extracellular space] + Succinate [extracellular space] <-> H+ [cytosol] + Succinate [cytosol]

125. sucrose transport via PEP:Pyr PTS (SUCpts), EC 2.7.1.69
   Phosphoenolpyruvate [cytosol] + Sucrose [extracellular space] -> Pyruvate [cytosol] + Sucrose 6-phosphate [cytosol]
   Genes: unknown genes and ERR1203960.contigs.RAST.CDS.968

126. sulfate transport via ABC system (SULabc), EC 3.6.3.25
   ATP [cytosol] + H2O [cytosol] + sulfate [extracellular space] -> ADP [cytosol] + H+ [cytosol] + phosphate [cytosol] + sulfate [cytosol]
   Genes: ERR1203960.contigs.RAST.CDS.994 and unknown genes

127. Tetrahydrofolate secretion (THFte)
   5,6,7,8-Tetrahydrofolate [cytosol] -> 5,6,7,8-Tetrahydrofolate [extracellular space]

128. thiamine transport via ABC system (THMabc)
   ATP [cytosol] + H2O [cytosol] + Thiamin [extracellular space] -> ADP [cytosol] + H+ [cytosol] + phosphate [cytosol] + Thiamin [cytosol]
   Genes: (unknown gene and ERR1203960.contigs.RAST.CDS.993 and unknown gene) or (ERR1203960.contigs.RAST.CDS.1471 and unknown gene and ERR1203960.contigs.RAST.CDS.1472)

129. Thiamine Transport in via Proton Antiport (THMt3)
   H+ [cytosol] + Thiamin [extracellular space] <-> H+ [extracellular space] + Thiamin [cytosol]
   Genes: ERR1203960.contigs.RAST.CDS.1391

130. L-threonine reversible transport via proton symport (THRt2r)
   H+ [extracellular space] + L-threonine [extracellular space] <-> H+ [cytosol] + L-threonine [cytosol]

131. trehalose transport via PEP:Pyr PTS (TREpts), EC 2.7.1.69
   Phosphoenolpyruvate [cytosol] + Trehalose [extracellular space] -> Pyruvate [cytosol] + alpha,alpha-Trehalose 6-phosphate [cytosol]
   Genes: unknown genes and ERR1203960.contigs.RAST.CDS.968

132. L-tryptophan reversible transport via proton symport (TRPt2r)
   H+ [extracellular space] + L-tryptophan [extracellular space] <-> H+ [cytosol] + L-tryptophan [cytosol]
   Genes: ERR1203960.contigs.RAST.CDS.870

133. thiosulfate transport via ABC system (TSULabc), EC 3.6.3.25
   ATP [cytosol] + H2O [cytosol] + thiosulfate(2-) [extracellular space] -> ADP [cytosol] + H+ [cytosol] + phosphate [cytosol] + thiosulfate(2-) [cytosol]
   Genes: ERR1203960.contigs.RAST.CDS.994

134. L-tyrosine reversible transport via proton symport (TYRt2r)
   H+ [extracellular space] + L-tyrosine [extracellular space] <-> H+ [cytosol] + L-tyrosine [cytosol]
   Genes: ERR1203960.contigs.RAST.CDS.870

135. uracil transport in via proton symport (URAt2)
   H+ [extracellular space] + uracil [extracellular space] -> H+ [cytosol] + uracil [cytosol]
   Genes: ERR1203960.contigs.RAST.CDS.1391

136. Urea Transport via Facilitate Diffusion (UREAt)
   Urea [extracellular space] <-> Urea [cytosol]

137. L-valine transport via ABC system (VALabc)
   ATP [cytosol] + H2O [cytosol] + L-valine [extracellular space] -> ADP [cytosol] + H+ [cytosol] + phosphate [cytosol] + L-valine [cytosol]
   Genes: (ERR1203960.contigs.RAST.CDS.840 or ERR1203960.contigs.RAST.CDS.547) or ERR1203960.contigs.RAST.CDS.543 or (ERR1203960.contigs.RAST.CDS.545 or ERR1203960.contigs.RAST.CDS.836 or ERR1203960.contigs.RAST.CDS.837) or (ERR1203960.contigs.RAST.CDS.838 or ERR1203960.contigs.RAST.CDS.546 or ERR1203960.contigs.RAST.CDS.839) or (ERR1203960.contigs.RAST.CDS.835 or ERR1203960.contigs.RAST.CDS.544)

138. L-valine reversible transport via proton symport (VALt2r)
   H+ [extracellular space] + L-valine [extracellular space] <-> H+ [cytosol] + L-valine [cytosol]
   Genes: ERR1203960.contigs.RAST.CDS.1135

139. xanthine transport in via proton symport (XANt2r)
   H+ [extracellular space] + Xanthine [extracellular space] <-> H+ [cytosol] + Xanthine [cytosol]
   Genes: ERR1203960.contigs.RAST.CDS.1190

140. Xylotetraose transport via ABC system (XYLOTTRabc)
   ATP [cytosol] + H2O [cytosol] + Xylooligosaccharide, xylotetraose [extracellular space] -> ADP [cytosol] + H+ [cytosol] + phosphate [cytosol] + Xylooligosaccharide, xylotetraose [cytosol]

141. D-xylose transport via ABC system (XYLabc)
   ATP [cytosol] + H2O [cytosol] + aldehydo-D-xylose [extracellular space] -> ADP [cytosol] + H+ [cytosol] + phosphate [cytosol] + aldehydo-D-xylose [cytosol]

142. Major Facilitator(MFS) TCDB:2.A.1.14.6 (r2137)
   Chloride [extracellular space] <-> Chloride [cytosol]
   Genes: ERR1203960.contigs.RAST.CDS.83 or ERR1203960.contigs.RAST.CDS.832

143. 4-aminobutyrate reversible transport in via proton symport, irreversible (ABUTt2)
   4-Aminobutanoate [extracellular space] + H+ [extracellular space] -> 4-Aminobutanoate [cytosol] + H+ [cytosol]

144. 4-aminobutyrate/glutamate antiport (GLUABUTt7)
   4-Aminobutanoate [cytosol] + L-glutamate [extracellular space] <-> 4-Aminobutanoate [extracellular space] + L-glutamate [cytosol]
   Genes: ERR1203960.contigs.RAST.CDS.178

145. Copper transport via ABC system (Cuabc), EC 3.6.3.4
   ATP [cytosol] + Cu2+ [extracellular space] + H2O [cytosol] -> ADP [cytosol] + Cu2+ [cytosol] + H+ [cytosol] + phosphate [cytosol]
   Genes: ERR1203960.contigs.RAST.CDS.187 or ERR1203960.contigs.RAST.CDS.294

146. Copper export via ATPase (Cut1), EC 3.6.3, 3.6.3.4
   ATP [cytosol] + Cu2+ [cytosol] + H2O [cytosol] -> ADP [cytosol] + Cu2+ [extracellular space] + H+ [cytosol] + phosphate [cytosol]
   Genes: ERR1203960.contigs.RAST.CDS.294 or ERR1203960.contigs.RAST.CDS.187

147. magnesium transport via ABC system (MG2abc), EC 3.6.3.2
   ATP [cytosol] + H2O [cytosol] + magnesium [extracellular space] -> ADP [cytosol] + H+ [cytosol] + magnesium [cytosol] + phosphate [cytosol]

148. magnesium transport in/out via permease (no H+) (MGt5)
   magnesium [cytosol] <-> magnesium [extracellular space]
   Genes: ERR1203960.contigs.RAST.CDS.1380